# O-Antigen nucleotide sugar biosynthesis - Nocardiopsis eucommiae
KEGG pathway nec00541
Organism: Nocardiopsis eucommiae (Prokaryotes > Bacteria > Actinomycetota > Nocardiopsis)
Projected from a reference pathway through KEGG orthologs, so not all of it need apply to this organism.
Class: Metabolism > Glycan biosynthesis and metabolism

[Reactions]
  UDP-glucose => UDP-glucuronate. UDP-glucose + H2O + 2 NAD+ <=> UDP-glucuronate + 2 NADH + 2 H+ (R00286, EC 1.1.1.22). Catalysed by UDPglucose 6-dehydrogenase: KGD82_04060.
  UDP-N-acetyl-alpha-D-glucosamine => UDP-N-acetyl-2-amino-2-deoxy-D-glucuronate. UDP-N-acetyl-alpha-D-glucosamine + 2 NAD+ + H2O <=> UDP-N-acetyl-2-amino-2-deoxy-D-glucuronate + 2 NADH + 2 H+ (R00421, EC 1.1.1.136). Catalysed by UDP-N-acetyl-D-glucosamine dehydrogenase: KGD82_04180.
  dTDP-4-dehydro-beta-L-rhamnose => dTDP-L-rhamnose. dTDP-L-rhamnose + NADP+ <=> dTDP-4-dehydro-beta-L-rhamnose + NADPH + H+ (R02777, EC 1.1.1.133). Catalysed by dTDP-4-dehydrorhamnose reductase: KGD82_14205.
  D-Glucose 1-phosphate <=> UDP-glucose. UTP + D-Glucose 1-phosphate <=> Diphosphate + UDP-glucose (R00289, EC 2.7.7.9). Catalysed by UTP--glucose-1-phosphate uridylyltransferase: KGD82_14910.
  N-Acetyl-alpha-D-glucosamine 1-phosphate => UDP-N-acetyl-alpha-D-glucosamine. UTP + N-Acetyl-alpha-D-glucosamine 1-phosphate <=> Diphosphate + UDP-N-acetyl-alpha-D-glucosamine (R00416, EC 2.7.7.23). Catalysed by bifunctional UDP-N-acetylglucosamine pyrophosphorylase / glucosamine-1-phosphate N-acetyltransferase: glmU (KGD82_03555).

[Other genes on the map]
  KGD82_00890: SDR family NAD(P)-dependent oxidoreductase [K01784; EC 5.1.3.2]
